Organism: Centipeda infelix ATCC 43532. Proteins placed by automatic annotation (unreviewed entries).

Other members. Genes: lspA (HMPREF9334_01189, G5GPK8)

Pathway: lipoprotein biosynthesis (signal peptide cleavage) (protein modification) in Centipeda infelix ATCC 43532.
